One subsystem of KBase model GCF_000015825.1, a genome-scale metabolic model of Methanoculleus marisnigri JR1: 6 reactions and 13 genes.
The model file names no subsystems; reactions are grouped by the subsystem or pathway that their identifiers have in BiGG, VMH, KEGG or MetaCyc, so a group may be only a fragment of its pathway.

1. Cadmium-translocating P-type ATPase, EC 3.6.3.3, 3.6.3.46, 3.A.3.-.-
   H2O [cytosol] + ATP [cytosol] + Cd2+ [cytosol] => ADP [cytosol] + Phosphate [cytosol] + H+ [cytosol] + Cd2+ [extracellular space]
   Genes: MEMAR_RS09225 and MEMAR_RS06615 and MEMAR_RS06630

2. iron (II) transport via ABC system
   H2O [cytosol] + ATP [cytosol] + Fe2+ [extracellular space] => ADP [cytosol] + Phosphate [cytosol] + H+ [cytosol] + Fe2+ [cytosol]
   Genes: MEMAR_RS12285 and feoB [MEMAR_RS08755] and MEMAR_RS11915 and MEMAR_RS11910

3. phosphate-transporting ATPase, EC 3.6.3.27, 3.A.1.7.-, 7.3.2.1
   H2O [cytosol] + ATP [cytosol] + Phosphate [extracellular space] <=> ADP [cytosol] + 2 Phosphate [cytosol] + H+ [cytosol]
   Genes: pstA [MEMAR_RS11245] and MEMAR_RS11240 and pstB [MEMAR_RS11250]

4. zinc transport via ABC system, EC 3.A.1.15.-, 7.2.2.s
   H2O [cytosol] + ATP [cytosol] + Zn2+ [extracellular space] => ADP [cytosol] + Phosphate [cytosol] + Zn2+ [cytosol] + H+ [cytosol]
   Genes: MEMAR_RS03985 and MEMAR_RS03995 and MEMAR_RS03990

5. ATP phosphohydrolase (ferric-ion-transporting), EC 3.6.3.30, 7.2.2.e
   H2O [cytosol] + ATP [cytosol] + fe3 [extracellular space] => ADP [cytosol] + Phosphate [cytosol] + H+ [cytosol] + fe3 [cytosol]

6. Mercury (Hg+2) ABC transporter
   H2O [cytosol] + ATP [cytosol] + Hg2+ [cytosol] => ADP [cytosol] + Phosphate [cytosol] + H+ [cytosol] + Hg2+ [extracellular space]
   Genes: MEMAR_RS09225 and MEMAR_RS06615 and MEMAR_RS06630

Subsystem: Inorganic Ion Transport and Metabolism